Organism: Flavobacterium psychrophilum JIP02/86. Proteins placed by automatic annotation (unreviewed entries).

Sub-pathway: FMN from riboflavin (ATP route)
Step 1 of 1: riboflavin kinase (EC 2.7.1.26); FAD synthase (EC 2.7.7.2). Genes: ribF (FP0233, A6GW76)
  riboflavin + ATP = FMN + ADP + H(+) [RHEA:14357]
  FMN + ATP + H(+) = FAD + diphosphate [RHEA:17237]

Pathway: FMN biosynthesis (cofactor biosynthesis) in Flavobacterium psychrophilum JIP02/86.
